Lipid IV(A) biosynthesis in Acidithiobacillus marinus

Class: Glycolipid biosynthesis. Proteins placed by automatic annotation (unreviewed entries).

Sub-pathway: lipid IV(A) from (3R)-3-hydroxytetradecanoyl-[acyl-carrier-protein] and UDP-N-acetyl-alpha-D-glucosamine
Step 1 of 6: acyl-[acyl-carrier-protein]--UDP-N-acetylglucosamine O-acyltransferase (EC 2.3.1.129). Genes: lpxA (B1757_11050, A0A2I1DK68)
  a (3R)-hydroxyacyl-[ACP] + UDP-N-acetyl-alpha-D-glucosamine = a UDP-3-O-[(3R)-3-hydroxyacyl]-N-acetyl-alpha-D-glucosamine + holo-[ACP] [RHEA:67812]
Step 2 of 6: UDP-3-O-acyl-N-acetylglucosamine deacetylase (EC 3.5.1.108). Genes: lpxC (B1757_00865, A0A2I1DPZ7)
  a UDP-3-O-[(3R)-3-hydroxyacyl]-N-acetyl-alpha-D-glucosamine + H2O = a UDP-3-O-[(3R)-3-hydroxyacyl]-alpha-D-glucosamine + acetate [RHEA:67816]
Step 4 of 6: UDP-2,3-diacylglucosamine diphosphatase (EC 3.6.1.54). Genes: lpxH (B1757_12575, A0A2I1DJ39)
  UDP-2-N,3-O-bis[(3R)-3-hydroxytetradecanoyl]-alpha-D-glucosamine + H2O = 2-N,3-O-bis[(3R)-3-hydroxytetradecanoyl]-alpha-D-glucosaminyl 1-phosphate + UMP + 2 H(+) [RHEA:25213]
Step 6 of 6: tetraacyldisaccharide 4'-kinase (EC 2.7.1.130). Genes: lpxK (B1757_08250, A0A2I1DKZ7)
  a lipid A disaccharide + ATP = a lipid IVA + ADP + H(+) [RHEA:67840]
